Pathway: Lysine degradation - Staphylococcus auricularis
KEGG pathway saul00310
Organism: Staphylococcus auricularis (Prokaryotes > Bacteria > Bacilli > Staphylococcus)
Derived from the reference map by orthology, which does not show that the pathway is active here.
Class: Metabolism > Amino acid metabolism

[Reactions]
  Acetoacetyl-CoA => Acetyl-CoA. 2 Acetyl-CoA <=> CoA + Acetoacetyl-CoA (R00238, EC 2.3.1.9). Catalysed by acetyl-CoA C-acetyltransferase: I6G39_01940, I6G39_09940.
  [Dihydrolipoyllysine-residue succinyltransferase] S-glutaryldihydrolipoyllysine => Glutaryl-CoA. Glutaryl-CoA + Enzyme N6-(dihydrolipoyl)lysine <=> CoA + [Dihydrolipoyllysine-residue succinyltransferase] S-glutaryldihydrolipoyllysine (R02571, EC 2.3.1.61). Catalysed by 2-oxoglutarate dehydrogenase E2 component (dihydrolipoamide succinyltransferase): sucB (I6G39_06440).
  Enzyme N6-(dihydrolipoyl)lysine => Enzyme N6-(lipoyl)lysine. Enzyme N6-(dihydrolipoyl)lysine + NAD+ <=> Enzyme N6-(lipoyl)lysine + NADH + H+ (R07618, EC 1.8.1.4). Catalysed by dihydrolipoyl dehydrogenase: lpdA (I6G39_05960), lpdA (I6G39_07785).
  D-Lysine <=> 6-Amino-2-oxohexanoate. D-Lysine + 2-Oxo acid <=> 6-Amino-2-oxohexanoate + D-Amino acid (R02851, EC 2.6.1.21). Catalysed by D-alanine transaminase: dat (I6G39_04900).
  4-Trimethylammoniobutanal => 4-Trimethylammoniobutanoate. 4-Trimethylammoniobutanal + NAD+ + H2O <=> 4-Trimethylammoniobutanoate + NADH + H+ (R03283, EC 1.2.1.3). Catalysed by aldehyde dehydrogenase (NAD+): I6G39_03390, I6G39_10300.
